Organism: Rattus norvegicus (translated from human by orthology)
Modification: phosphorylation

Substrates and sites (the sources may list a subunit or partner of the modifying enzyme):
Atf2: Thr51 [BEL-Large-Corpus, HPRD, KEA, NCI-PID, PhosphoNetworks, PhosphoSite, Reactome, SIGNOR, dbPTM, phosphoELM; PMID 12110590, 18669648, 18767875, 19413330, 19651622, 20068231, 7535770, 10777545, 12788955, 17081983, 7737129, 10085140, 10903740, 11566021, 15212693, 15304344, 17079470, 17258390, 19647037, 7737130, 7839144, 19690332, 9430721]; Thr53 [NCI-PID, PhosphoSite, RLIMS-P, Reactome; PMID 10085140, 10777545, 11566021, 15304344, 17079470, 17258390, 7535770, 7737130, 7839144, 9029150]
Atf7: Thr51 [PhosphoSite, dbPTM; PMID 17081983, 18669648, 18950637, 19413330, 19690332]
Eef2k: Ser395 [HPRD, KEA, PhosphoSite, phosphoELM; PMID 12171600, 14709557]
Gys1: Ser645 [HPRD, PhosphoSite, phosphoELM]; Ser653 [HPRD, PhosphoSite]; Thr722 [PhosphoSite, phosphoELM]; Ser728 [HPRD, PhosphoSite, phosphoELM]
Hsf1: Ser303 [PhosphoSite]; Ser307 [PhosphoSite]; Ser326 [PhosphoSite]
NP+001127971: Ser863 [HPRD, PhosphoSite, SIGNOR, phosphoELM; PMID 21757713]
Nr3c1: Ser246 [HPRD, PhosphoSite, phosphoELM]
Snx27: Ser49 [PhosphoSite]
Sod2: Thr79 [PhosphoSite]; Ser106 [PhosphoSite]
Stat1: Ser727 [PhosphoSite]
Twist1: Ser68 [SIGNOR; PMID 21502402]

Enzyme: Mapk11